Organism: Avicennia marina
Source: MapMan bin assignment (PLAZA 5.0)

Genes assigned to this bin (1):
- MSTRG.6491

MapMan bin: DNA damage response > base excision repair (BER) > methyladenine-DNA glycosylase (MAG)
Identifier: 14.5.3
Parent bin: DNA damage response > base excision repair (BER)
